L-methionine biosynthesis via salvage pathway in Caproicibacter fermentans

Class: Amino-acid biosynthesis. Proteins placed by automatic annotation (unreviewed entries).

Other members. Genes: mtnN (CAFE_10590, A0A6N8HX03)
